superpathway of indole-3-acetate conjugate biosynthesis

Organism: Zea mays CML69
Source: MaizeGDB_E2P2_CML69 E2P2 pathway table (computationally predicted pathway/genome database)

Identifier: PWY-1782
Synonyms: superpathway of IAA conjugation; superpathway of indole-3-acetic acid conjugate biosynthesis; superpathway of IAA conjugate biosynthesis
Pathway class: Indole-3-acetate Inactivation
Linked pathways: (indol-3-yl)acetate -> indole-3-acetate biosynthesis II
Evidence in the reference record: experimental
References: PMID 9733548

Summary (from the reference record of this pathway):
There are at least two types of IAA conjugates: ester and amide conjugates. The ester conjugates are formed with sugars or polyols through an oxygen bridge, whereas the amide conjugates are formed with amino acids or polypeptides through an amide bond. The content of conjugates varies among different plants. Arabidopsis leaves contain predominantly amide conjugates while maize has been shown to possess various ester conjugates. IAA-polypeptides are proposed to constitute the bulk fraction of amide conjugates in Arabidopsis. A 35kDa protein covalently linked with IAA was detected using the bean IAP1 protein probe [PMID 11830675]. In addition to the amide conjugates IAA-glucose has been detected in Arabidopsis leaves. It is thought IAA-glucose is an intermediate in IAA metabolism. Unlike what is known in maize, the next coupling reaction has not been identified for IAA-glucose. Although considerable studies (esp. radio tracer experiments) have been carried out in the area of IAA amide conjugate biosynthesis in Arabidopsis, enzymes and enzymatic reactions are poorly characterized.

Steps:
1. UDP-α-D-glucose + (indol-3-yl)acetate => indole-3-acetyl-β-1-D-glucose + UDP (EC 2.4.1.121; 2.4.1.121-RXN)
   enzyme: indole-3-acetate beta-glucosyltransferase, encoded by Zm00020ab054290

Genes (1): Zm00020ab054290
